Benzoate degradation in Klebsiella michiganensis 10 5250
Subsystem of AGORA2 Klebsiella michiganensis 10 5250, a genome-scale metabolic model of Klebsiella michiganensis 10 5250, version 2.01. It holds 6 reactions and 11 genes.
Reactions are grouped by the subsystem they have in other AGORA2 strains.

1. 4-oxalocrotonate tautomerase (2HMCOXT), EC 5.3.2.6
   2-Hydroxymuconate <-> 4-Oxalocrotonate  (cytoplasm)
   Genes: Klebsiella_michiganensis_10_5250__.RAST.CDS.477 or Klebsiella_michiganensis_10_5250__.RAST.CDS.1432

2. protocatechuate 3,4-dioxygenase (34DCCBR), EC 1.13.11.3
   Protocatechuate + O2 -> 3-Carboxy-cis,cis-muconate + 2 H+  (cytoplasm)
   Genes: Klebsiella_michiganensis_10_5250__.RAST.CDS.748 or Klebsiella_michiganensis_10_5250__.RAST.CDS.747

3. 2-Carboxy-2,5-dihydro-5-oxofuran-2-acetate lyase (decyclizing) (PCAB), EC 5.5.1.2
   2-Carboxy-2,5-dihydro-5-oxofuran-2-acetate <-> 3-Carboxy-cis,cis-muconate + H+  (cytoplasm)
   Genes: Klebsiella_michiganensis_10_5250__.RAST.CDS.245

4. 4-carboxymuconolactone decarboxylase (CMLDC), EC 4.1.1.44
   2-Carboxy-2,5-dihydro-5-oxofuran-2-acetate + H+ -> 5-Oxo-4,5-dihydrofuran-2-acetate + CO2  (cytoplasm)
   Genes: Klebsiella_michiganensis_10_5250__.RAST.CDS.247 or Klebsiella_michiganensis_10_5250__.RAST.CDS.5626 or Klebsiella_michiganensis_10_5250__.RAST.CDS.3530 or Klebsiella_michiganensis_10_5250__.RAST.CDS.456

5. 3-oxoadipate enol-lactone hydrolase (OXOAEL), EC 3.1.1.24
   5-Oxo-4,5-dihydrofuran-2-acetate + H2O -> 3-Oxoadipate + H+  (cytoplasm)
   Genes: Klebsiella_michiganensis_10_5250__.RAST.CDS.246

6. muconate cycloisomerase (MUCCYCI), EC 5.5.1.1
   cis,cis-Muconate + H+ <-> mucolactone  (cytoplasm)
   Genes: Klebsiella_michiganensis_10_5250__.RAST.CDS.5377

Genes: Klebsiella_michiganensis_10_5250__.RAST.CDS.477, Klebsiella_michiganensis_10_5250__.RAST.CDS.1432, Klebsiella_michiganensis_10_5250__.RAST.CDS.748, Klebsiella_michiganensis_10_5250__.RAST.CDS.747, Klebsiella_michiganensis_10_5250__.RAST.CDS.247, Klebsiella_michiganensis_10_5250__.RAST.CDS.5626, Klebsiella_michiganensis_10_5250__.RAST.CDS.3530, Klebsiella_michiganensis_10_5250__.RAST.CDS.456, Klebsiella_michiganensis_10_5250__.RAST.CDS.5377, Klebsiella_michiganensis_10_5250__.RAST.CDS.246, Klebsiella_michiganensis_10_5250__.RAST.CDS.245